Organism: Glycine max
Source: MapMan bin assignment (PLAZA 5.0)

Genes assigned to this bin (4):
LOC100785660, LOC100787720, LOC100789811, LOC100809106

MapMan bin: Protein biosynthesis > aminoacyl-tRNA synthetase activities > lysine-tRNA ligase
Identifier: 17.2.13
Parent bin: Protein biosynthesis > aminoacyl-tRNA synthetase activities
